Mri1
Organism: Rattus norvegicus (translated from human by orthology)
Evidence: text mining, prediction, high-throughput screens or automatic expansion of pathway diagrams; not curated as such by hand
Identifier: Q5HZE4
Protein name: Methylthioribose-1-phosphate isomerase

Text-mined or predicted regulation:
1. Transcription factors without a cited paper, each regulates transcription of Mri1: E2f4, Egr1, Foxa1, Gata3 [PAZAR, DoRothEA confidence D]